Path2Models BMID000000142102: Pantothenate and CoA biosynthesis
Organism: Encephalitozoon hellem (strain ATCC 50504)
1 reaction and 1 gene.
The model assigns no subsystems; reactions are grouped by the KEGG pathway of their KEGG reaction, so a group may be only a fragment of its pathway. Arrows are two-way because the pipeline did not curate directions.

reaction | equation | compartment | EC | gene rule | PMID
MNXR1772_i: ATP:dephospho-CoA 3'-phosphotransferase | H(+) + CoA + ADP <-> ATP + 3'-dephospho-CoA(2-) | intracellular | 2.7.1.24 | EHEL_110130 | -